93222.14 (emmamglass/ProbioticsAndWomensHealth): Benzoate degradation
Organism: Pandoraea sputorum
28 reactions and 62 genes.
The model file names no subsystems; reactions are grouped by the subsystem or pathway that their identifiers have in BiGG, VMH, KEGG or MetaCyc, so a group may be only a fragment of its pathway.
The model names genes by KEGG entries, such as stre:GZL_00903. These are probably homologs, not this organism's own genes.

1. 4-Hydroxy-4-Methyl-2-Oxoglutarate Pyruvate-Lyase (Pyruvate-Forming) (rxn00004_c), EC 4.1.3.17
   Parapyruvate <-> 2 Pyruvate  (cytosol)
   Genes: stre:GZL_00903 or pspu:NA29_21480 or pspu:NA29_21470 or pspu:NA29_05545 or pspu:NA29_21475

2. 4-Carboxy-4-Hydroxy-2-Oxoadipate Oxaloacetate-Lyase (Pyruvate-Forming) (rxn00255_c), EC 4.1.3.17
   4-Carboxy-4-hydroxy-2-oxoadipate <-> Oxaloacetate + Pyruvate  (cytosol)
   Genes: stre:GZL_00903 or pspu:NA29_21480 or pspu:NA29_21470 or pspu:NA29_05545 or pspu:NA29_21475

3. 4-Carboxymuconolactone carboxy-lyase (rxn02483_c), EC 4.1.1.44
   4-Carboxymuconolactone + H+ -> 3-oxoadipate-enol-lactone + CO2  (cytosol)
   Genes: pspu:NA29_22915 or bho:D560_3708 or pspu:NA29_20160 or pspu:NA29_09735 or fad:CDH04_06500

4. 4-Carboxymethylbut-3-en-4-olide enol-lactonohydrolase (rxn02144_c), EC 3.1.1.24
   3-oxoadipate-enol-lactone + H2O <-> 3-Oxoadipate + H+  (cytosol)
   Genes: shy:SHJG_5284 or cup:BKK80_16600 or cgy:CGLY_01620 or tbh:Tbon_04610 or mci:Mesci_6252 or adt:APT56_18135 or pfla:Pflav_002440 or ccup:BKK81_12315 or pset:THL1_1735 or pspu:NA29_22910 or rfr:Rfer_2846 or pspu:NA29_06445 or bof:FQV39_29930

5. Succinyl-CoA:3-oxoadipate CoA-transferase (rxn02143_c), EC 2.8.3.6
   Succinyl-CoA + 3-Oxoadipate <-> Succinate + 3-Oxoadipyl-CoA  (cytosol)
   Genes: pspu:NA29_08005 or pspu:NA29_08010

6. 2-Carboxy-2,5-dihydro-5-oxofuran-2-acetate lyase (decyclizing) (rxn02369_c), EC 5.5.1.2
   4-Carboxymuconolactone -> 3-Carboxy-cis,cis-muconate + H+  (cytosol)
   Genes: pspu:NA29_22920

7. benzoate 1,2-dioxygenase (rxn03897_c), EC 1.14.12.10
   Benzoate + NADH + O2 + H+ -> cis-1,2-dihydroxybenzoate + NAD  (cytosol)
   Genes: hoh:Hoch_5279 or ara:Arad_12207

8. rxn03898 (rxn03898_c), EC 1.14.12.10
   NADPH + O2 + H+ + Benzoate -> NADP + cis-1,2-dihydroxybenzoate  (cytosol)
   Genes: hoh:Hoch_5279 or ara:Arad_12207

9. 4-Hydroxybenzoate,Nadph:Oxygen Oxidoreductase (3-Hydroxylating) (rxn00962_c), EC 1.14.13.2, 1.14.13.33
   NADPH + O2 + H+ + 4-Hydroxybenzoate -> H2O + NADP + Protocatechuate  (cytosol)
   Genes: pspu:NA29_22900

10. Protocatechuate:oxygen 3,4-oxidoreductase (decyclizing) (rxn01192_c), EC 1.13.11.3
   Protocatechuate + O2 -> 3-Carboxy-cis,cis-muconate + 2 H+  (cytosol)
   Genes: pspu:NA29_22930 or pspu:NA29_22925

11. 2-Pyrone-4,6-dicarboxylate lactonohydrolase (rxn02980_c), EC 3.1.1.57
   H2O + 2-Pyrone-4,6-dicarboxylate <-> 4-Carboxy-2-hydroxyhexa-2,4-dienedioate + H+  (cytosol)
   Genes: pspu:NA29_20840

12. rxn07630 (rxn07630_c), EC 5.3.3.10
   4-Oxalomesaconate <-> 4-Carboxy-2-hydroxyhexa-2,4-dienedioate  (cytosol)
   Genes: pspu:NA29_05550

13. 2,3-Dihydroxybenzoate:oxygen 3,4-oxidoreductase (decyclizing) (rxn01096_c), EC 1.13.11.14
   2,3-Dihydroxybenzoate + O2 -> 3-Carboxy-2-hydroxymuconate semialdehyde + H+  (cytosol)
   Genes: pspu:NA29_07510 or rdi:CMV14_18595 or cpau:EHF44_23915

14. rxn01994 (rxn01994_c)
   H+ + 3-Carboxy-2-hydroxymuconate semialdehyde -> CO2 + 2-Hydroxymuconic semialdehyde  (cytosol)
   Genes: pspu:NA29_07515

15. 2-Hydroxymuconate semialdehyde:NAD+ 6-oxidoreductase (rxn01993_c), EC 1.2.1.32, 1.2.1.85
   2-Hydroxymuconic semialdehyde + H2O + NAD <-> 2-Hydroxymuconate + NADH + 2 H+  (cytosol)
   Genes: pspu:NA29_07455 or pspu:NA29_10890

16. 4-oxalocrotonate tautomerase (rxn02788_c), EC 5.3.2.-, 5.3.2.6
   2-Hydroxymuconate <-> 4-Oxalocrotonate  (cytosol)
   Genes: pspu:NA29_22530 or pspu:NA29_12060 or pspu:NA29_23805 or pox:MB84_00905 or pspu:NA29_15740

17. 4-Oxalocrotonate carboxy-lyase (rxn01894_c), EC 4.1.1.77
   4-Oxalocrotonate + H+ -> CO2 + Oxopent-4-enoate  (cytosol)
   Genes: pspu:NA29_22520

18. Benzene-1,2,4-triol:oxygen 1,2-oxidoreductase (decyclizing) (rxn02852_c), EC 1.13.11.37
   O2 + Hydroxyquinol -> 3-Hydroxy-cis,cis-muconate + 2 H+  (cytosol)
   Genes: pspu:NA29_21265

19. 2-Hydroxy-4-oxobutane-1,2,4-tricarboxylate 2,3-hydro-lyase (rxn03089_c), EC 4.2.1.83
   4-Carboxy-4-hydroxy-2-oxoadipate <-> 4-Oxalomesaconate + H2O  (cytosol)
   Genes: pspu:NA29_05540

20. 2,5-Dihydro-5-oxofuran-2-acetate lyase (decyclizing) (rxn15641_c), EC 5.5.1.1
   cis,cis-Muconate + H+ <-> (+)-Muconolactone  (cytosol)
   Genes: mtem:GCE86_07790

21. Benzoate:CoA ligase (AMP-forming) (rxn01035_c), EC 6.2.1.25
   ATP + CoA + Benzoate -> PPi + AMP + H+ + Benzoyl-CoA  (cytosol)
   Genes: pspu:NA29_10705

22. 3-hydroxypimeloyl-CoA:NAD+ oxidoreductase (rxn03617_c), EC 1.1.1.259
   3-Hydroxypimelyl-CoA + NAD <-> 3-Ketopimelyl-CoA + NADH + H+  (cytosol)
   Genes: fgu:SD28_06830 or pspu:NA29_14655 or pspu:NA29_08715 or cbw:RR42_s3042

23. dicarboxylate 3oxoacyl-coa thiolase (c7:0) (rxn03866_c), EC 2.3.1.-
   3-Ketopimelyl-CoA + CoA <-> Glutaryl-CoA + Acetyl-CoA  (cytosol)
   Genes: pspu:NA29_08000 or pspu:NA29_01495 or pspu:NA29_08720

24. 2,3-dihydroxybenzenesulfonate 2,3-dioxygenase (rxn07602_c), EC 1.13.11.2
   3-Sulfocatechol + H2O + O2 -> 2 H+ + Sulfite + 2-Hydroxymuconate  (cytosol)
   Genes: miz:BAB75_22750 or svc:STVA_42970

25. 3-hydroxybenzoate,NADH:oxygen oxidoreductase (6-hydroxylating) (rxn01884_c), EC 1.14.13.24
   NADH + O2 + H+ + 3-Hydroxybenzoate -> H2O + NAD + Gentisate  (cytosol)
   Genes: pspu:NA29_07575

26. 2,3-Dihydroxybenzoate carboxy-lyase (rxn00592_c), EC 4.1.1.46
   2,3-Dihydroxybenzoate + H+ -> CO2 + Catechol  (cytosol)
   Genes: pspu:NA29_13040

27. Catechol:oxygen 2,3-oxidoreductase(decyclizing) (rxn00587_c), EC 1.13.11.2
   O2 + Catechol -> 2-Hydroxymuconic semialdehyde + H+  (cytosol)
   Genes: miz:BAB75_22750 or svc:STVA_42970

28. (S)-3-Hydroxybutanoyl-CoA:NADP+ oxidoreductase (rxn34632_c), EC 1.1.1.157
   NADPH + H+ + Acetoacetyl-CoA <-> NADP + (S)-3-Hydroxybutyryl-CoA  (cytosol)
   Genes: pspu:NA29_19080 or pspu:NA29_06170

Genes: stre:GZL_00903, pspu:NA29_21480, pspu:NA29_21470, pspu:NA29_05545, pspu:NA29_21475, pspu:NA29_22915, bho:D560_3708, pspu:NA29_20160, pspu:NA29_09735, fad:CDH04_06500, pspu:NA29_22920, hoh:Hoch_5279, ara:Arad_12207, pspu:NA29_22930, pspu:NA29_22925, pspu:NA29_08000, pspu:NA29_01495, pspu:NA29_08720, pspu:NA29_22900, shy:SHJG_5284, cup:BKK80_16600, cgy:CGLY_01620, tbh:Tbon_04610, mci:Mesci_6252, adt:APT56_18135, pfla:Pflav_002440, ccup:BKK81_12315, pset:THL1_1735, pspu:NA29_22910, rfr:Rfer_2846, pspu:NA29_06445, bof:FQV39_29930, pspu:NA29_20840, pspu:NA29_07510, rdi:CMV14_18595, cpau:EHF44_23915, pspu:NA29_22530, pspu:NA29_12060, pspu:NA29_23805, pox:MB84_00905, pspu:NA29_15740, pspu:NA29_21265, pspu:NA29_22520, pspu:NA29_07455, pspu:NA29_10890, pspu:NA29_05540, mtem:GCE86_07790, pspu:NA29_10705, fgu:SD28_06830, pspu:NA29_14655, pspu:NA29_08715, cbw:RR42_s3042, miz:BAB75_22750, svc:STVA_42970, pspu:NA29_08005, pspu:NA29_08010, pspu:NA29_05550, pspu:NA29_07575, pspu:NA29_13040, pspu:NA29_07515, pspu:NA29_19080, pspu:NA29_06170